DTTP biosynthesis in Peptostreptococcus russellii

Class: Pyrimidine metabolism. Proteins placed by automatic annotation (unreviewed entries).

Member: thymidylate synthase (EC 2.1.1.45). Genes: thyA (SAMN05216454_10235, A0A1H8F9A1), thyA (UF10_04815, A0A2P7Q1T8)
  dUMP + (6R)-5,10-methylene-5,6,7,8-tetrahydrofolate = 7,8-dihydrofolate + dTMP [RHEA:12104]
